Pathway: Amino sugar and nucleotide sugar metabolism - Sandaracinobacteroides saxicola
KEGG pathway sand00520
Organism: Sandaracinobacteroides saxicola (Prokaryotes > Bacteria > Alphaproteobacteria > Sandaracinobacteroides)
Derived from the reference map by orthology, which does not show that the pathway is active here.
Class: Metabolism > Glycan biosynthesis and metabolism

UDP-MurNAc biosynthesis, Fru-6P => UDP-MurNAc (module M00995, complete in this genome)
Step 1: D-Fructose 6-phosphate => D-Glucosamine 6-phosphate. L-Glutamine + D-Fructose 6-phosphate <=> L-Glutamate + D-Glucosamine 6-phosphate (R00768, EC 2.6.1.16). Catalysed by glutamine---fructose-6-phosphate transaminase (isomerizing): glmS (H3309_06540).
Step 2: D-Glucosamine 6-phosphate <=> alpha-D-Glucosamine 1-phosphate. alpha-D-Glucosamine 1-phosphate <=> D-Glucosamine 6-phosphate (R02060, EC 5.4.2.10). Catalysed by phosphoglucosamine mutase: H3309_10380.
Step 3: alpha-D-Glucosamine 1-phosphate => N-Acetyl-alpha-D-glucosamine 1-phosphate. Acetyl-CoA + alpha-D-Glucosamine 1-phosphate <=> CoA + N-Acetyl-alpha-D-glucosamine 1-phosphate (R05332, EC 2.3.1.157). Catalysed by bifunctional UDP-N-acetylglucosamine pyrophosphorylase / glucosamine-1-phosphate N-acetyltransferase: glmU (H3309_06555), H3309_11740.
Step 4: N-Acetyl-alpha-D-glucosamine 1-phosphate => UDP-N-acetyl-alpha-D-glucosamine. UTP + N-Acetyl-alpha-D-glucosamine 1-phosphate <=> Diphosphate + UDP-N-acetyl-alpha-D-glucosamine (R00416, EC 2.7.7.23). Catalysed by bifunctional UDP-N-acetylglucosamine pyrophosphorylase / glucosamine-1-phosphate N-acetyltransferase: glmU, H3309_11740.
Step 5: UDP-N-acetyl-alpha-D-glucosamine => UDP-N-acetyl-3-(1-carboxyvinyl)-D-glucosamine. Phosphoenolpyruvate + UDP-N-acetyl-alpha-D-glucosamine <=> UDP-N-acetyl-3-(1-carboxyvinyl)-D-glucosamine + Orthophosphate (R00660, EC 2.5.1.7). Catalysed by UDP-N-acetylglucosamine 1-carboxyvinyltransferase: murA (H3309_02870).
Step 6: UDP-N-acetyl-3-(1-carboxyvinyl)-D-glucosamine => UDP-N-acetylmuramate. UDP-N-acetylmuramate + NAD+ <=> UDP-N-acetyl-3-(1-carboxyvinyl)-D-glucosamine + NADH + H+ (R03191, EC 1.3.1.98). Catalysed by UDP-N-acetylmuramate dehydrogenase: murB (H3309_13620). Alternatively: UDP-N-acetylmuramate + NADP+ <=> UDP-N-acetyl-3-(1-carboxyvinyl)-D-glucosamine + NADPH + H+ (R03192, EC 1.3.1.98). Catalysed by UDP-N-acetylmuramate dehydrogenase: murB.

GDP-Man biosynthesis, Fru-6P => GDP-Man (module M01000, complete in this genome)
Step 1: D-Fructose 6-phosphate <=> D-Mannose 6-phosphate. D-Mannose 6-phosphate <=> D-Fructose 6-phosphate (R00772, EC 5.3.1.8). Catalysed by mannose-1-phosphate guanylyltransferase / mannose-6-phosphate isomerase: H3309_05385.
Step 2: D-Mannose 6-phosphate <=> D-Mannose 1-phosphate (R01818, EC 5.4.2.8). Catalysed by phosphomannomutase: H3309_05370.
Step 3: D-Mannose 1-phosphate <=> GDP-mannose. GTP + D-Mannose 1-phosphate <=> Diphosphate + GDP-mannose (R00885, EC 2.7.7.13). Catalysed by mannose-1-phosphate guanylyltransferase / mannose-6-phosphate isomerase: H3309_05385.

UDP-GlcA/GalA biosynthesis, UDP-Glc => UDP-GlcA => UDP-GalA (module M00999, complete in this genome)
Step 1: UDP-glucose => UDP-glucuronate. UDP-glucose + H2O + 2 NAD+ <=> UDP-glucuronate + 2 NADH + 2 H+ (R00286, EC 1.1.1.22). Catalysed by UDPglucose 6-dehydrogenase: H3309_06875.
Step 2: UDP-glucuronate <=> UDP-D-galacturonate (R01385, EC 5.1.3.6). Catalysed by UDP-glucuronate 4-epimerase: H3309_12490.

UDP-MurNAc biosynthesis, anhMurNAc => UDP-MurNAc (module M00996, partly present)
Step 1: 1,6-Anhydro-N-acetyl-beta-muramate => N-Acetylmuramic acid 6-phosphate. ATP + 1,6-Anhydro-N-acetyl-beta-muramate + H2O <=> ADP + N-Acetylmuramic acid 6-phosphate (R12755, EC 2.7.1.170). Catalysed by anhydro-N-acetylmuramic acid kinase: H3309_09725.
Step 2: N-Acetylmuramic acid 6-phosphate => N-Acetylmuramate. Reaction R11785. No gene is listed for this step.
Step 3: N-Acetylmuramate => N-Acetylmuramic acid alpha-1-phosphate. N-Acetylmuramate + ATP <=> N-Acetylmuramic acid alpha-1-phosphate + ADP (R11024, EC 2.7.1.221). Catalysed by N-acetylmuramate 1-kinase: H3309_01190.
Step 4: N-Acetylmuramic acid alpha-1-phosphate => UDP-N-acetylmuramate. N-Acetylmuramic acid alpha-1-phosphate + UTP <=> UDP-N-acetylmuramate + Diphosphate (R11025, EC 2.7.7.99). Catalysed by N-acetyl-alpha-D-muramate 1-phosphate uridylyltransferase: H3309_01195.

UDP-Glc biosynthesis, Glc => UDP-Glc (module M00549, partly present)
Step 1: alpha-D-Glucose => alpha-D-Glucose 6-phosphate. ATP + alpha-D-Glucose <=> ADP + alpha-D-Glucose 6-phosphate (R01786, EC 2.7.1.2). Catalysed by glucokinase: H3309_12550.
Step 2: alpha-D-Glucose 6-phosphate <=> D-Glucose 1-phosphate. Reaction R00959. No gene is listed for this step.
Step 3: D-Glucose 1-phosphate <=> UDP-glucose. UTP + D-Glucose 1-phosphate <=> Diphosphate + UDP-glucose (R00289, EC 2.7.7.9). Catalysed by UTP--glucose-1-phosphate uridylyltransferase: H3309_01900.

Further reactions
* UDP-glucuronate => UDP-D-xylose. UDP-glucuronate <=> UDP-D-xylose + CO2 (R01384, EC 4.1.1.35). Catalysed by UDP-glucuronate decarboxylase: H3309_05435.
* UDP-glucose <=> UDP-alpha-D-galactose (R00291, EC 5.1.3.2). Catalysed by UDP-glucose 4-epimerase: galE (H3309_05390).
* D-Glucosamine 6-phosphate => D-Fructose 6-phosphate. D-Glucosamine 6-phosphate + H2O <=> D-Fructose 6-phosphate + Ammonia (R00765, EC 3.5.99.6). Catalysed by glucosamine-6-phosphate deaminase: H3309_08300.
* UDP-N-acetyl-alpha-D-glucosamine <=> UDP-N-acetyl-D-mannosamine (R00420, EC 5.1.3.14). Catalysed by UDP-N-acetylglucosamine 2-epimerase (non-hydrolysing): wecB (H3309_03530).
* N-Acetyl-D-glucosamine => N-Acetyl-alpha-D-glucosamine 1-phosphate. N-Acetyl-D-glucosamine + ATP <=> N-Acetyl-alpha-D-glucosamine 1-phosphate + ADP (R08968, EC 2.7.1.162, 2.7.1.-). Catalysed by N-acetylmuramate 1-kinase: H3309_01190.
* Chitobiose => N-Acetyl-D-glucosamine. Chitobiose + H2O <=> 2 N-Acetyl-D-glucosamine (R00022, EC 3.2.1.52). Catalysed by beta-N-acetylhexosaminidase: nagZ (H3309_04390).
* alpha-D-Glucose 6-phosphate <=> beta-D-Fructose 6-phosphate (R02740, EC 5.3.1.9). Catalysed by glucose-6-phosphate isomerase: pgi (H3309_03840).
* alpha-D-Glucose 6-phosphate <=> D-Fructose 6-phosphate (R13199, EC 5.3.1.9). Catalysed by glucose-6-phosphate isomerase: pgi.
* D-Glucose 1-phosphate => dTDP-glucose. dTTP + D-Glucose 1-phosphate <=> Diphosphate + dTDP-glucose (R02328, EC 2.7.7.24). Catalysed by glucose-1-phosphate thymidylyltransferase: rfbA (H3309_11945).
* D-Mannose => D-Mannose 6-phosphate. Protein N(pi)-phospho-L-histidine + D-Mannose <=> Protein histidine + D-Mannose 6-phosphate (R02630, EC 2.7.1.191). Catalysed by mannose PTS system EIIA component: H3309_02685.
* D-Fructose => D-Fructose 6-phosphate. ATP + D-Fructose <=> ADP + D-Fructose 6-phosphate (R00760, EC 2.7.1.4). Catalysed by fructokinase: H3309_14795.

Modules complete in this genome
* UDP-GlcNAc biosynthesis, prokaryotes, Fru-6P => UDP-GlcNAc (M00909)
* UDP-MurNAc biosynthesis, Fru-6P => UDP-MurNAc (M00995)
* UDP-GlcA/GalA biosynthesis, UDP-Glc => UDP-GlcA => UDP-GalA (M00999)
* GDP-Man biosynthesis, Fru-6P => GDP-Man (M01000)
